Exchange/demand reaction in Lelliottia amnigena
Subsystem of Lelliottia_amnigena_S30_bc30_testmultiplegenomes (TheMEMOLab/SalmonMicrobialGenomeAtlas_SMGA), a genome-scale metabolic model of Lelliottia amnigena. It holds 152 reactions.
The model file names no subsystems; reactions are grouped by the subsystem or pathway that their identifiers have in BiGG, VMH, KEGG or MetaCyc, so a group may be only a fragment of its pathway.

1. DM_atp_c_
   ATP + H2O -> H+ + ADP + Phosphate  (cytosol)

Boundary reactions, cytosol, both ways: 4,5-dihydroxy-2,3-pentanedione; Biomass: total.

Boundary reactions, extracellular space, both ways: 2-Dehydro-3-deoxy-D-gluconate; 4-Hydroxybenzoate; Acetate; N-Acetyl-D-glucosamine; Adenine; Adenosine; Adenosylcobalamin; D-Alanine; L-Alanine; D-Alanyl-D-alanine; S-Adenosyl-L-methionine; L-Arabinose; Arbutin; L-Arginine; L-Asparagine; Arsenite; L-Aspartate; Biotin; Butanesulfonate; Calcium; Cob(I)alamin; Cadmium; Cellobiose; Cys Gly; N,N'-diacetylchitobiose; Citrate; Chloride; CO2; Co2+; Copper; L-Cysteine; Cytidine; Deoxyadenosine; Deoxycytidine; Deoxyguanosine; Deoxyinosine; Deoxyuridine; Ethanesulfonate; Fe2+; Iron (Fe3+); Ferrichrome; Folate; Formate; D-Fructose; L-Fucose 1-phosphate; Fumarate; D-Glucose 6-phosphate; D-Galactose; D-Galactonate; Galactitol; D-Galacturonate; D-Glucosamine; D-Glucose; D-Gluconate; D-Glucarate; D-Glucuronate; L-Glutamine; L-Glutamate; Glycine; Glycine betaine; Glycerol; Glycerol 3-phosphate; glycys; Guanosine; Reduced glutathione; H+; Hydrogen; H2O; Hexadecanoate (n-C16:0); Hexanesulfonate; Mercury charged 2; L-Histidine; Hypoxanthine; L-Isoleucine; Inosine; Isethionic acid; Potassium; L-Lactate; Lactose; L-Leucine; L-Lysine; D-Malate; L-Malate; Maltose; Maltohexaose; Maltotriose; D-Mannose; D-Mannose 6-phosphate; Methanol; D-Methionine; L-Methionine; L-methionine-R-sulfoxide; L-Methionine Sulfoxide; Magnesium; Manganese; D-Mannitol; Methanesulfonate; Sodium; Nicotinate; Ammonium; Nickel; NMN; Nitrite; Nitrate; O2; Octadecanoate (n-C18:0); Ornithine; Pb; L-Phenylalanine; Protoheme; Phosphate; pnto_R; Diphosphate; Phenylpropanoate; ppn; L-Proline; Putrescine; Pyridoxal; Pyruvate; Ubiquinone-8; D-Ribose; Riboflavin; L-Rhamnose; Salicin; D-Sorbitol; D-Serine; L-Serine; Shikimate; Sulfate; Spermidine; Succinate; Sucrose; Sulfoacetate; Thiamin; L-Threonine; Thymine; Thymidine; Trehalose; L-Tryptophan; Thiosulfate; Tetradecanoate (n-C14:0); L-Tyrosine; Uracil; Urea; Uridine; L-Valine; Xanthine; D-Xylose; Zinc.